Organism: Mus musculus (translated from human by orthology)

Regulation collected from pathway and interaction resources:
Ar (Androgen receptor) regulates transcription of [this gene product] [HTRIdb; PMID 20610535]
E2f4 (Transcription factor E2F4) regulates transcription of [this gene product] [HTRIdb; PMID 17531812]
Binding partners, no direction known: Asph [HuRI, InnateDB; PMID 25416956]; Camlg [HINT, HuRI, IntAct; PMID 32910895, 33961781, 32296183]; [this gene product] [HINT, HPRD; PMID 32910895, 37963916, 9712828]; Get4 [HINT, HuRI, IntAct; PMID 33961781, 21516116, 32296183]; Gpx7 [HuRI, InnateDB, IntAct; PMID 25416956, 32296183]; Sec61b [BioGRID, HINT; PMID 22505607, 20676083]; Vapb [ELM, LMPID; PMID 24885147]

Target: Get3
Identifier: O54984
Protein name: ATPase GET3